A KEGG organism pathway
Organism: Garra rufa (doctor fish) (Eukaryotes > Animals > Fishes > Cypriniformes)
Derived from the reference map by orthology, which does not show that the pathway is active here.

## Reaction sequence 1
Step 1: beta-D-Glucose 6-phosphate => D-Glucono-1,5-lactone 6-phosphate. beta-D-Glucose 6-phosphate + NADP+ <=> D-Glucono-1,5-lactone 6-phosphate + NADPH + H+ (R02736, EC 1.1.1.363, 1.1.1.49). Catalysed by glucose-6-phosphate 1-dehydrogenase: g6pd (141291000); hexose-6-phosphate dehydrogenase: h6pd (141346458). Alternatively: beta-D-Glucose 6-phosphate + NAD+ <=> D-Glucono-1,5-lactone 6-phosphate + NADH + H+ (R10907, EC 1.1.1.363). Catalysed by glucose-6-phosphate 1-dehydrogenase: g6pd.
Step 2: D-Glucono-1,5-lactone 6-phosphate => 6-Phospho-D-gluconate. D-Glucono-1,5-lactone 6-phosphate + H2O <=> 6-Phospho-D-gluconate (R02035, EC 3.1.1.31). Catalysed by 6-phosphogluconolactonase: pgls (141344600); hexose-6-phosphate dehydrogenase: h6pd.
Step 3: 6-Phospho-D-gluconate => D-Ribulose 5-phosphate. 6-Phospho-D-gluconate + NADP+ <=> D-Ribulose 5-phosphate + CO2 + NADPH + H+ (R01528, EC 1.1.1.44). Catalysed by 6-phosphogluconate dehydrogenase: pgd (141291282), 141291283. Alternatively: 6-Phospho-D-gluconate + NAD+ <=> D-Ribulose 5-phosphate + CO2 + NADH + H+ (R10221, EC 1.1.1.343). Catalysed by 6-phosphogluconate dehydrogenase: pgd, 141291283.
Step 4: D-Ribulose 5-phosphate <=> D-Xylulose 5-phosphate (R01529, EC 5.1.3.1). Catalysed by ribulose-phosphate 3-epimerase: rpe (141341000).
Step 5: From the product of step 3: D-Ribulose 5-phosphate <=> D-Ribose 5-phosphate. D-Ribose 5-phosphate <=> D-Ribulose 5-phosphate (R01056, EC 5.3.1.6). Catalysed by ribose 5-phosphate isomerase A: rpia (141326371).
Step 6: D-Ribose 5-phosphate + D-Xylulose 5-phosphate <=> Sedoheptulose 7-phosphate + D-Glyceraldehyde 3-phosphate. Sedoheptulose 7-phosphate + D-Glyceraldehyde 3-phosphate <=> D-Ribose 5-phosphate + D-Xylulose 5-phosphate (R01641, EC 2.2.1.1). Catalysed by transketolase: tktb (141290813), tkta (141293818).
Step 7: Sedoheptulose 7-phosphate + D-Glyceraldehyde 3-phosphate <=> D-Erythrose 4-phosphate + D-Fructose 6-phosphate (R08575, EC 2.2.1.2). Catalysed by transaldolase: taldo1 (141346021).
Step 8: D-Erythrose 4-phosphate + D-Xylulose 5-phosphate <=> D-Fructose 6-phosphate + D-Glyceraldehyde 3-phosphate. D-Fructose 6-phosphate + D-Glyceraldehyde 3-phosphate <=> D-Erythrose 4-phosphate + D-Xylulose 5-phosphate (R01067, EC 2.2.1.1). Catalysed by transketolase: tktb, tkta.
Step 9: D-Fructose 6-phosphate <=> alpha-D-Glucose 6-phosphate. alpha-D-Glucose 6-phosphate <=> D-Fructose 6-phosphate (R13199, EC 5.3.1.9). Catalysed by glucose-6-phosphate isomerase: gpia (141302156), gpib (141345514).
Step 10: alpha-D-Glucose 6-phosphate <=> beta-D-Glucose 6-phosphate (R02739, EC 5.3.1.9). Catalysed by glucose-6-phosphate isomerase: gpia, gpib.

## Further reactions
* D-Fructose 6-phosphate => D-Fructose 1,6-bisphosphate. ATP + D-Fructose 6-phosphate <=> ADP + D-Fructose 1,6-bisphosphate (R00756, EC 2.7.1.11). Catalysed by 6-phosphofructokinase 1: pfkma (141290501), pfkpa (141300906), pfkla (141340284), pfkpb (141344329), pfkmb (141346341).
* D-Fructose 1,6-bisphosphate <=> D-Glyceraldehyde 3-phosphate. D-Fructose 1,6-bisphosphate <=> Glycerone phosphate + D-Glyceraldehyde 3-phosphate (R01068, EC 4.1.2.13). Catalysed by fructose-bisphosphate aldolase, class I: aldoca (141284687), 141287978, aldob (141288210), aldocb (141292163), aldoab (141297630), aldoaa (141333937).
* D-Ribose 5-phosphate <=> 5-Phospho-alpha-D-ribose 1-diphosphate. ATP + D-Ribose 5-phosphate <=> AMP + 5-Phospho-alpha-D-ribose 1-diphosphate (R01049, EC 2.7.6.1). Catalysed by ribose-phosphate pyrophosphokinase: prps1b (141288315), prps1a (141335274).
* D-Fructose 1,6-bisphosphate => D-Fructose 6-phosphate. D-Fructose 1,6-bisphosphate + H2O <=> D-Fructose 6-phosphate + Orthophosphate (R00762, EC 3.1.3.11). Catalysed by fructose-1,6-bisphosphatase I: fbp1a (141335002), fbp2 (141335015), fbp1b (141335206).
* alpha-D-Glucose 6-phosphate <=> beta-D-Fructose 6-phosphate (R02740, EC 5.3.1.9). Catalysed by glucose-6-phosphate isomerase: gpia, gpib.
* D-Glycerate => 2-Phospho-D-glycerate. D-Glycerate + ATP <=> 2-Phospho-D-glycerate + ADP (R08572, EC 2.7.1.165). Catalysed by glycerate 2-kinase: glyctk (141347010).
* D-Glucono-1,5-lactone => D-Gluconic acid. D-Glucono-1,5-lactone + H2O <=> D-Gluconic acid (R01519, EC 3.1.1.17). Catalysed by gluconolactonase: rgn (141347310).
* D-Ribose <=> D-Ribose 5-phosphate. ATP + D-Ribose <=> ADP + D-Ribose 5-phosphate (R01051, EC 2.7.1.15). Catalysed by ribokinase: rbks (141295948).
* alpha-D-Ribose 1-phosphate <=> D-Ribose 5-phosphate (R01057, EC 5.4.2.2). Catalysed by phosphoglucomutase: 141344262, pgm1 (141346742).
* Sedoheptulose => Sedoheptulose 7-phosphate. ATP + Sedoheptulose <=> ADP + Sedoheptulose 7-phosphate (R01844, EC 2.7.1.14). Catalysed by sedoheptulokinase: shpk (141335624).
* 2-Deoxy-D-ribose 5-phosphate <=> D-Glyceraldehyde 3-phosphate. 2-Deoxy-D-ribose 5-phosphate <=> D-Glyceraldehyde 3-phosphate + Acetaldehyde (R01066, EC 4.1.2.4). Catalysed by deoxyribose-phosphate aldolase: dera (141333261).
* Deoxyribose <=> 2-Deoxy-D-ribose 5-phosphate. 2-Deoxy-D-ribose 5-phosphate + ADP <=> Deoxyribose + ATP (R02750, EC 2.7.1.15). Catalysed by ribokinase: rbks.

Name of this pathway: Pentose phosphate pathway - Garra rufa (doctor fish)
KEGG pathway grf00030
Class: Metabolism > Carbohydrate metabolism

## Modules complete in this genome
* Pentose phosphate pathway (Pentose phosphate cycle) (M00004)
* PRPP biosynthesis, ribose-5P => PRPP (M00005)
* Pentose phosphate pathway, oxidative phase, glucose-6P => ribulose-5P (M00006)
* Pentose phosphate pathway, non-oxidative phase, fructose-6P => ribose-5P (M00007)
